CDP-diacylglycerol biosynthesis in Streptomyces phaeolivaceus

Class: Phospholipid metabolism. Proteins placed by automatic annotation (unreviewed entries).

Sub-pathway: CDP-diacylglycerol from sn-glycerol 3-phosphate
Step 3 of 3: phosphatidate cytidylyltransferase (EC 2.7.7.41). Genes: F9278_35500 (A0A5P8KC60)
  a 1,2-diacyl-sn-glycero-3-phosphate + CTP + H(+) = a CDP-1,2-diacyl-sn-glycerol + diphosphate [RHEA:16229]
